Acetyl-CoA biosynthesis in Salipaludibacillus keqinensis

Class: Metabolic intermediate biosynthesis. Proteins placed by automatic annotation (unreviewed entries).

Sub-pathway: acetyl-CoA from acetate
Step 1 of 2: acetate kinase (EC 2.7.2.1). Genes: ackA (CR194_11430, A0A323TFX4)
  acetate + ATP = acetyl phosphate + ADP [RHEA:11352]
